A KEGG organism pathway
Organism: Acromyrmex echinatior (Panamanian leafcutter ant) (Eukaryotes > Animals > Insects > Hymenoptera)
Genes are placed on KEGG's reference pathway by orthology. The organism may not use every step.

[Reaction sequence 1 (genes listed for only part of it)]
Step 1: 4-Hydroxybenzoate + all-trans-Polyprenyl diphosphate => 4-Hydroxy-3-polyprenylbenzoate. all-trans-Polyprenyl diphosphate + 4-Hydroxybenzoate <=> 4-Hydroxy-3-polyprenylbenzoate + Diphosphate (R05000, EC 2.5.1.39). Catalysed by 4-hydroxybenzoate polyprenyltransferase: Coq2 (105147310).
Step 2: 4-Hydroxy-3-polyprenylbenzoate => 3,4-Dihydroxy-5-polyprenylbenzoate. 4-Hydroxy-3-polyprenylbenzoate + 2 Reduced [2Fe-2S] ferredoxin + Oxygen + 2 H+ <=> 3,4-Dihydroxy-5-polyprenylbenzoate + 2 Oxidized [2Fe-2S] ferredoxin + H2O (R08770, EC 1.14.15.45). Catalysed by 4-hydroxy-3-polyprenylbenzoate 5-hydroxylase / 2-methoxy-6-polyprenylphenol 4-hydroxylase: Coq6 (105147733).
Step 3: 3,4-Dihydroxy-5-polyprenylbenzoate => 3-Methoxy-4-hydroxy-5-polyprenylbenzoate. 3,4-Dihydroxy-5-polyprenylbenzoate + S-Adenosyl-L-methionine <=> 3-Methoxy-4-hydroxy-5-polyprenylbenzoate + S-Adenosyl-L-homocysteine (R08771, EC 2.1.1.114). Catalysed by polyprenyldihydroxybenzoate methyltransferase / 3-demethylubiquinol 3-O-methyltransferase: Coq3 (105147357).
Step 4: 3-Methoxy-4-hydroxy-5-polyprenylbenzoate => 2-Polyprenyl-6-methoxyphenol. Reaction R08772. No gene is listed for this step.
Step 5: 2-Polyprenyl-6-methoxyphenol => 2-Methoxy-6-all-trans-polyprenyl-1,4-benzoquinol. 2-Polyprenyl-6-methoxyphenol + 2 Reduced [2Fe-2S] ferredoxin + Oxygen + 2 H+ <=> 2-Methoxy-6-all-trans-polyprenyl-1,4-benzoquinol + 2 Oxidized [2Fe-2S] ferredoxin + H2O (R13426, EC 1.14.15.46). Catalysed by 4-hydroxy-3-polyprenylbenzoate 5-hydroxylase / 2-methoxy-6-polyprenylphenol 4-hydroxylase: Coq6.
Step 6: 2-Methoxy-6-all-trans-polyprenyl-1,4-benzoquinol => 5-Methoxy-2-methyl-3-(all-trans-polyprenyl)benzene-1,4-diol. S-Adenosyl-L-methionine + 2-Methoxy-6-all-trans-polyprenyl-1,4-benzoquinol <=> S-Adenosyl-L-homocysteine + 5-Methoxy-2-methyl-3-(all-trans-polyprenyl)benzene-1,4-diol (R09737, EC 2.1.1.201). Catalysed by 2-methoxy-6-polyprenyl-1,4-benzoquinol methylase: Coq5 (105150988).
Step 7: 5-Methoxy-2-methyl-3-(all-trans-polyprenyl)benzene-1,4-diol <=> 2-Polyprenyl-3-methyl-6-methoxy-1,4-benzoquinone. Reaction R13456. No gene is listed for this step.
Step 8: 2-Polyprenyl-3-methyl-6-methoxy-1,4-benzoquinone => 2-Polyprenyl-3-methyl-5-hydroxy-6-methoxy-1,4-benzoquinone. 2-Polyprenyl-3-methyl-6-methoxy-1,4-benzoquinone + NADH + Oxygen <=> 2-Polyprenyl-3-methyl-5-hydroxy-6-methoxy-1,4-benzoquinone + NAD+ + H2O (R13408, EC 1.14.13.253). Catalysed by 3-demethoxyubiquinone 3-hydroxylase (NADH): Coq7 (105151511).
Step 9: 2-Polyprenyl-3-methyl-5-hydroxy-6-methoxy-1,4-benzoquinone <=> Ubiquinone. 2-Polyprenyl-3-methyl-5-hydroxy-6-methoxy-1,4-benzoquinone + S-Adenosyl-L-methionine <=> Ubiquinone + S-Adenosyl-L-homocysteine (R08781, EC 2.1.1.64). Catalysed by polyprenyldihydroxybenzoate methyltransferase / 3-demethylubiquinol 3-O-methyltransferase: Coq3.

[Further reactions]
5-Methoxy-2-methyl-3-(all-trans-polyprenyl)benzene-1,4-diol => 3-Demethylubiquinol. 5-Methoxy-2-methyl-3-(all-trans-polyprenyl)benzene-1,4-diol + Reduced acceptor + Oxygen <=> 3-Demethylubiquinol + Acceptor + H2O (R12067, EC 1.14.99.60). Catalysed by 3-demethoxyubiquinol 3-hydroxylase: Coq7.
Phylloquinol => Vitamin K1 epoxide. Gla protein + Vitamin K1 epoxide + H2O <=> Gla protein precursor + Phylloquinol + CO2 + Oxygen (R05144, EC 4.1.1.90). Catalysed by vitamin K-dependent gamma-carboxylase: GC (105149615).
Vitamin K1 epoxide => Phylloquinone. Phylloquinone + Oxidized dithiothreitol + H2O <=> Vitamin K1 epoxide + Dithiothreitol (R03511, EC 1.17.4.4). Catalysed by vitamin-K-epoxide reductase (warfarin-sensitive): Vkor (105148077).
Links 2-Polyprenyl-3-methyl-6-methoxy-1,4-benzoquinone and 2-Polyprenyl-3-methyl-5-hydroxy-6-methoxy-1,4-benzoquinone. 2-Polyprenyl-3-methyl-6-methoxy-1,4-benzoquinone + Reduced acceptor + Oxygen <=> 2-Polyprenyl-3-methyl-5-hydroxy-6-methoxy-1,4-benzoquinone + Acceptor + H2O (R08775, EC 1.14.13.-). Catalysed by 3-demethoxyubiquinol 3-hydroxylase: Coq7.
Menaquinol => 2,3-Epoxymenaquinone. 2,3-Epoxymenaquinone + Gla protein + H2O <=> Menaquinol + Gla protein precursor + CO2 + Oxygen (R09991, EC 4.1.1.90). Catalysed by vitamin K-dependent gamma-carboxylase: GC.
2,3-Epoxymenaquinone => Menaquinone. 2,3-Epoxymenaquinone + Dithiothreitol <=> Menaquinone + Oxidized dithiothreitol + H2O (R09992, EC 1.17.4.4). Catalysed by vitamin-K-epoxide reductase (warfarin-sensitive): Vkor.
L-Tyrosine => 3-(4-Hydroxyphenyl)pyruvate. L-Tyrosine + 2-Oxoglutarate <=> 3-(4-Hydroxyphenyl)pyruvate + L-Glutamate (R00734, EC 2.6.1.5). Catalysed by tyrosine aminotransferase: Tat (105153437).
3-(4-Hydroxyphenyl)pyruvate => Homogentisate. 3-(4-Hydroxyphenyl)pyruvate + Oxygen <=> Homogentisate + CO2 (R02521, EC 1.13.11.27). Catalysed by 4-hydroxyphenylpyruvate dioxygenase: Hpd (105144280).
4-Coumarate => p-Coumaroyl-CoA. ATP + 4-Coumarate + CoA <=> AMP + Diphosphate + p-Coumaroyl-CoA (R01616, EC 6.2.1.12). Catalysed by 4-coumarate--CoA ligase: 105147243, 105147026, 105147027, 105147036, 105144852, 105144853, 105149989, 105151307, 105154308, 105152420.
2-Hexaprenyl-3-methyl-5-hydroxy-6-methoxy-1,4-benzoquinone => Ubiquinone. 2-Hexaprenyl-3-methyl-5-hydroxy-6-methoxy-1,4-benzoquinone + S-Adenosyl-L-methionine <=> Ubiquinone-6 + S-Adenosyl-L-homocysteine (R02175, EC 2.1.1.64). Catalysed by polyprenyldihydroxybenzoate methyltransferase / 3-demethylubiquinol 3-O-methyltransferase: Coq3.
S-Adenosyl-L-methionine + 3-Demethylubiquinone-9 <=> S-Adenosyl-L-homocysteine + Ubiquinone-9 (R07235, EC 2.1.1.64). Catalysed by polyprenyldihydroxybenzoate methyltransferase / 3-demethylubiquinol 3-O-methyltransferase: Coq3.
2-Polyprenyl-6-methoxyphenol + Oxygen <=> 2-Polyprenyl-6-methoxy-1,4-benzoquinone + H2O (R08773, EC 1.14.13.-). Catalysed by 4-hydroxy-3-polyprenylbenzoate 5-hydroxylase / 2-methoxy-6-polyprenylphenol 4-hydroxylase: Coq6.
2-Polyprenyl-6-methoxy-1,4-benzoquinone + S-Adenosyl-L-methionine <=> 2-Polyprenyl-3-methyl-6-methoxy-1,4-benzoquinone + S-Adenosyl-L-homocysteine (R08774). Catalysed by 2-methoxy-6-polyprenyl-1,4-benzoquinol methylase: Coq5.

The pathway described above: Ubiquinone and other terpenoid-quinone biosynthesis - Acromyrmex echinatior (Panamanian leafcutter ant)
KEGG pathway aec00130
Class: Metabolism > Metabolism of cofactors and vitamins
